Organism: Thermosinus carboxydivorans Nor1. Proteins placed by automatic annotation (unreviewed entries).

Sub-pathway: L-tryptophan from chorismate
Step 1 of 5: anthranilate synthase (EC 4.1.3.27). Genes: trpE (TcarDRAFT_0637, A1HS64)
  chorismate + L-glutamine = anthranilate + pyruvate + L-glutamate + H(+) [RHEA:21732]
Step 2 of 5: anthranilate phosphoribosyltransferase (EC 2.4.2.18). Genes: trpD (TcarDRAFT_0642, A1HS69)
  N-(5-phospho-beta-D-ribosyl)anthranilate + diphosphate = 5-phospho-alpha-D-ribose 1-diphosphate + anthranilate [RHEA:11768]
Step 3 of 5: phosphoribosylanthranilate isomerase (EC 5.3.1.24). Genes: trpF (TcarDRAFT_0641, A1HS68)
  N-(5-phospho-beta-D-ribosyl)anthranilate = 1-(2-carboxyphenylamino)-1-deoxy-D-ribulose 5-phosphate [RHEA:21540]
Step 4 of 5: indole-3-glycerol-phosphate synthase (EC 4.1.1.48). Genes: TcarDRAFT_0640 (A1HS67)
  1-(2-carboxyphenylamino)-1-deoxy-D-ribulose 5-phosphate + H(+) = (1S,2R)-1-C-(indol-3-yl)glycerol 3-phosphate + CO2 + H2O [RHEA:23476]
Step 5 of 5: tryptophan synthase (EC 4.2.1.20). Genes: trpA (TcarDRAFT_0638, A1HS65), trpB (TcarDRAFT_0639, A1HS66)
  (1S,2R)-1-C-(indol-3-yl)glycerol 3-phosphate + L-serine = D-glyceraldehyde 3-phosphate + L-tryptophan + H2O [RHEA:10532]

Pathway: L-tryptophan biosynthesis (amino-acid biosynthesis) in Thermosinus carboxydivorans Nor1.
